# Carbapenem biosynthesis - Xanthomonas hyacinthi
KEGG pathway xhy00332
Organism: Xanthomonas hyacinthi (Prokaryotes > Bacteria > other Gammaproteobacteria > Xanthomonas)
Derived from the reference map by orthology, which does not show that the pathway is active here.
Only part of this genome's gene assignments is listed here.
Class: Metabolism > Biosynthesis of other secondary metabolites

Carbapenems are broad-spectrum beta-lactam antibiotics, which are often considered as the antibiotics of last resort. A naturally occurring carbapenem, thienamycin, was first discovered in Streptomyces cattleya. This diagram shows how a simple carbapenem, carbapenem-3-carboxylate, is synthesized from malonyl-CoA and pyrroline-5-carboxylate. For structurally complex carbapenems, such as thienamycin, olivanic acid, epi-thienamycin and carbapenems of the OA-6129 group, uncertainty remains about the mechanism and timing for the inversion of the C-5 carbapenam bridgehead, the desaturation of the C-2/C-3 bond and the attachment of the C-2 and C-6 side chains.

Reactions:
L-Glutamate => L-Glutamyl 5-phosphate. ATP + L-Glutamate <=> ADP + L-Glutamyl 5-phosphate (R00239, EC 2.7.2.11). Catalysed by glutamate 5-kinase: proB (FZ025_17150).
